Organism: Trema orientale. Proteins placed by automatic annotation (unreviewed entries).

Sub-pathway: dUMP from dCTP (dUTP route)
Step 2 of 2: dUTP diphosphatase (EC 3.6.1.23). Genes: TorRG33x02_285190 (A0A2P5CGX3)
  dUTP + H2O = dUMP + diphosphate + H(+) [RHEA:10248]

Pathway: dUMP biosynthesis (pyrimidine metabolism) in Trema orientale.
